# Cytoskeleton organisation > microfilament network > actin polymerisation > Arp2/3 actin polymerization initiation complex > component ArpC1

Organism: Malus domestica
Source: MapMan bin assignment (PLAZA 5.0)

Genes assigned to this bin (2):
- MD09G1156800
- MD17G1143300

Identifier: 20.2.2.1.3
Parent bin: Cytoskeleton organisation > microfilament network > actin polymerisation > Arp2/3 actin polymerization initiation complex
